Organism: Catonella morbi ATCC 51271. Proteins placed by automatic annotation (unreviewed entries).

Member: beta-ketoacyl-[acyl-carrier-protein] synthase III (EC 2.3.1.180). Genes: GCWU0000282_002836 (V2Y1R2)
  malonyl-[ACP] + acetyl-CoA + H(+) = 3-oxobutanoyl-[ACP] + CO2 + CoA [RHEA:12080]
Member: 3-oxoacyl-[acyl-carrier-protein] reductase (EC 1.1.1.100). Genes: GCWU0000282_002833 (V2XIL4)
  a (3R)-hydroxyacyl-[ACP] + NADP(+) = a 3-oxoacyl-[ACP] + NADPH + H(+) [RHEA:17397]
Member: beta-ketoacyl-[acyl-carrier-protein] synthase I (EC 2.3.1.41); beta-ketoacyl-[acyl-carrier-protein] synthase II (EC 2.3.1.179). Genes: GCWU0000282_002832 (V2XZ44)
  a fatty acyl-[ACP] + malonyl-[ACP] + H(+) = a 3-oxoacyl-[ACP] + holo-[ACP] + CO2 [RHEA:22836]
  (9Z)-hexadecenoyl-[ACP] + malonyl-[ACP] + H(+) = 3-oxo-(11Z)-octadecenoyl-[ACP] + holo-[ACP] + CO2 [RHEA:55040]
Other members. Genes: acpP (GCWU0000282_002841, V2Y1R7), GCWU0000282_002840 (V2Y2U3), acpP (GCWU0000282_000384, V2Y634)

Pathway: fatty acid biosynthesis (lipid metabolism) in Catonella morbi ATCC 51271.
